Pyrimidine degradation in Iamia majanohamensis DSM 19957

Genome GCF_028532485.1 (Actinomycetota); 6 of 7 orthologous groups present.

- SsuD, Pyrimidine monooxygenase RutA (COG2141; EC 1.14.99.46): PO878_RS00165 (WP_272736658.1, 311 aa), PO878_RS00975 (WP_272736815.1, 340 aa), PO878_RS01220 (WP_272736860.1, 281 aa), PO878_RS02550 (WP_272737121.1, 296 aa), PO878_RS02555 (WP_272737122.1, 318 aa), PO878_RS02605 (WP_272737132.1, 394 aa), PO878_RS02940 (WP_272737199.1, 332 aa), PO878_RS03295 (WP_272737269.1, 309 aa), PO878_RS05340 (WP_272737664.1, 337 aa), PO878_RS06430 (WP_272737880.1, 319 aa), PO878_RS06675 (WP_272737928.1, 335 aa), PO878_RS06725 (WP_272737937.1, 338 aa), PO878_RS06855 (WP_272737962.1, 297 aa), PO878_RS06940 (WP_272737979.1, 302 aa), PO878_RS08150 (WP_272738213.1, 312 aa), PO878_RS08750 (WP_272738328.1, 284 aa), PO878_RS09275 (WP_272738427.1, 296 aa), PO878_RS09320 (WP_272738436.1, 336 aa), PO878_RS12290 (WP_272734804.1, 303 aa), PO878_RS12835 (WP_272734907.1, 265 aa), PO878_RS13615 (WP_272735061.1, 323 aa), PO878_RS13650 (WP_272735069.1, 292 aa), PO878_RS13830 (WP_272735106.1, 296 aa), PO878_RS14900 (WP_272735315.1, 293 aa), PO878_RS15010 (WP_272735337.1, 361 aa), PO878_RS15140 (WP_272735363.1, 349 aa), PO878_RS15315 (WP_272735397.1, 331 aa), PO878_RS16090 (WP_272735548.1, 298 aa), PO878_RS16130 (WP_272735555.1, 329 aa), PO878_RS16390 (WP_272735605.1, 348 aa), PO878_RS16805 (WP_272735687.1, 389 aa), PO878_RS16895 (WP_272735705.1, 292 aa), PO878_RS17460 (WP_272735814.1, 307 aa), PO878_RS17515 (WP_272735824.1, 354 aa), PO878_RS20400 (WP_272736378.1, 314 aa), PO878_RS20610 (WP_272736420.1, 325 aa), PO878_RS20860 (WP_272736470.1, 289 aa)
  (1) uracil + FMNH2 + NADH + O2 = (Z)-3-ureidoacrylate + FMN + NAD(+) + H2O + H(+). (2) thymine + FMNH2 + NADH + O2 = (Z)-2-methylureidoacrylate + FMN + NAD(+) + H2O + H(+)
- PncA, Ureidoacrylate amidohydrolase (COG1335; EC 3.5.1.110): PO878_RS13635 (WP_272735066.1, 208 aa)
  (1) (Z)-3-ureidoacrylate + H2O + H(+) = (Z)-3-aminoacrylate + NH4(+) + CO2. (2) (Z)-2-methylureidoacrylate + H2O + H(+) = (Z)-2-methylaminoacrylate + NH4(+) + CO2
- RidA, Enamine deaminase RidA (COG0251; EC 3.5.99.10): PO878_RS18860 (WP_272736086.1, 116 aa), PO878_RS20720 (WP_272736442.1, 135 aa)
  (1) 2-iminobutanoate + H2O = 2-oxobutanoate + NH4(+). (2) 2-iminopropanoate + H2O = pyruvate + NH4(+)
- NfnB, Malonic semialdehyde reductase (COG0778; EC 1.1.1.298): PO878_RS02380 (WP_272737087.1, 229 aa), PO878_RS06395 (WP_272737873.1, 202 aa), PO878_RS07930 (WP_272738172.1, 215 aa), PO878_RS11850 (WP_272734717.1, 203 aa), PO878_RS17020 (WP_272735730.1, 222 aa)
  3-hydroxypropanoate + NADP(+) = 3-oxopropanoate + NADPH + H(+)
- YdfG, 3-hydroxy acid dehydrogenase (COG4221; 1.1.1.298;EC 1.1.1.381): PO878_RS12540 (WP_272734849.1, 274 aa), PO878_RS12575 (WP_272734856.1, 256 aa), PO878_RS16005 (WP_272735531.1, 266 aa), PO878_RS20695 (WP_272736437.1, 286 aa)
  3-hydroxypropanoate + NADP(+) = 3-oxopropanoate + NADPH + H(+); L-allo-threonine + NADP(+) = aminoacetone + CO2 + NADPH
- RutF, NADH-flavin reductase (COG1853; EC 1.5.1.42): PO878_RS07120 (WP_272738014.1, 162 aa), PO878_RS10570 (WP_272738679.1, 171 aa)
  FMNH2 + NAD(+) = FMN + NADH + 2 H(+)
Not found in this genome: UraA (COG2233)
